ecModel_batch_curated (Yeast-Species-GEMs, ec_Tetrapisispora_phaffii_GEM): Reactions with no subsystem (part 14 of 19)
Organism: Tetrapisispora phaffii
3457 reactions and 612 genes.

- phosphatidylcholine (1-18:0, 2-18:1) [endoplasmic reticulum membrane] → 0.772143 phosphatidylcholine backbone [endoplasmic reticulum membrane] + 0.284483 C18:0 chain [cytoplasm] + 0.282467 C18:1 chain [cytoplasm]. phosphatidylcholine (1-18:0, 2-18:1) [endoplasmic reticulum membrane] SLIME rxn, no gene assigned. NOTES: pseudo-reaction part of the SLIMEr formalism (PR #112); units in mg/gDWh
- phosphatidylcholine (1-18:1, 2-18:1) [endoplasmic reticulum membrane] → 0.770127 phosphatidylcholine backbone [endoplasmic reticulum membrane] + 0.564934 C18:1 chain [cytoplasm]. phosphatidylcholine (1-18:1, 2-18:1) [endoplasmic reticulum membrane] SLIME rxn, no gene assigned. NOTES: pseudo-reaction part of the SLIMEr formalism (PR #112); units in mg/gDWh
- triglyceride (1-16:0, 2-16:1, 3-16:0) [endoplasmic reticulum membrane] → 0.80532 triglyceride backbone [endoplasmic reticulum membrane] + 0.512858 C16:0 chain [cytoplasm] + 0.254413 C16:1 chain [cytoplasm]. triglyceride (1-16:0, 2-16:1, 3-16:0) [endoplasmic reticulum membrane] SLIME rxn, no gene assigned. NOTES: pseudo-reaction part of the SLIMEr formalism (PR #112); units in mg/gDWh
- triglyceride backbone [endoplasmic reticulum membrane] → triglyceride backbone [cytoplasm]. triglyceride transport, ER membrane-cytoplasm, no gene assigned. NOTES: pseudo-reaction part of the SLIMEr formalism (PR #112); units in mg/gDWh
- triglyceride backbone [cytoplasm] → triglyceride backbone [endoplasmic reticulum membrane]. triglyceride transport, ER membrane-cytoplasm (reversible), no gene assigned. NOTES: pseudo-reaction part of the SLIMEr formalism (PR #112); units in mg/gDWh
- triglyceride (1-16:0, 2-18:1, 3-16:0) [endoplasmic reticulum membrane] → 0.833373 triglyceride backbone [endoplasmic reticulum membrane] + 0.512858 C16:0 chain [cytoplasm] + 0.282467 C18:1 chain [cytoplasm]. triglyceride (1-16:0, 2-18:1, 3-16:0) [endoplasmic reticulum membrane] SLIME rxn, no gene assigned. NOTES: pseudo-reaction part of the SLIMEr formalism (PR #112); units in mg/gDWh
- triglyceride (1-16:1, 2-16:1, 3-16:0) [endoplasmic reticulum membrane] → 0.803304 triglyceride backbone [endoplasmic reticulum membrane] + 0.256429 C16:0 chain [cytoplasm] + 0.508826 C16:1 chain [cytoplasm]. triglyceride (1-16:1, 2-16:1, 3-16:0) [endoplasmic reticulum membrane] SLIME rxn, no gene assigned. NOTES: pseudo-reaction part of the SLIMEr formalism (PR #112); units in mg/gDWh
- triglyceride (1-16:1, 2-18:1, 3-16:0) [endoplasmic reticulum membrane] → 0.831358 triglyceride backbone [endoplasmic reticulum membrane] + 0.256429 C16:0 chain [cytoplasm] + 0.254413 C16:1 chain [cytoplasm] + 0.282467 C18:1 chain [cytoplasm]. triglyceride (1-16:1, 2-18:1, 3-16:0) [endoplasmic reticulum membrane] SLIME rxn, no gene assigned. NOTES: pseudo-reaction part of the SLIMEr formalism (PR #112); units in mg/gDWh
- triglyceride (1-18:0, 2-16:1, 3-16:0) [endoplasmic reticulum membrane] → 0.833373 triglyceride backbone [endoplasmic reticulum membrane] + 0.256429 C16:0 chain [cytoplasm] + 0.254413 C16:1 chain [cytoplasm] + 0.284483 C18:0 chain [cytoplasm]. triglyceride (1-18:0, 2-16:1, 3-16:0) [endoplasmic reticulum membrane] SLIME rxn, no gene assigned. NOTES: pseudo-reaction part of the SLIMEr formalism (PR #112); units in mg/gDWh
- triglyceride (1-18:0, 2-18:1, 3-16:0) [endoplasmic reticulum membrane] → 0.861427 triglyceride backbone [endoplasmic reticulum membrane] + 0.256429 C16:0 chain [cytoplasm] + 0.284483 C18:0 chain [cytoplasm] + 0.282467 C18:1 chain [cytoplasm]. triglyceride (1-18:0, 2-18:1, 3-16:0) [endoplasmic reticulum membrane] SLIME rxn, no gene assigned. NOTES: pseudo-reaction part of the SLIMEr formalism (PR #112); units in mg/gDWh
- triglyceride (1-18:1, 2-16:1, 3-16:0) [endoplasmic reticulum membrane] → 0.831358 triglyceride backbone [endoplasmic reticulum membrane] + 0.256429 C16:0 chain [cytoplasm] + 0.254413 C16:1 chain [cytoplasm] + 0.282467 C18:1 chain [cytoplasm]. triglyceride (1-18:1, 2-16:1, 3-16:0) [endoplasmic reticulum membrane] SLIME rxn, no gene assigned. NOTES: pseudo-reaction part of the SLIMEr formalism (PR #112); units in mg/gDWh
- triglyceride (1-18:1, 2-18:1, 3-16:0) [endoplasmic reticulum membrane] → 0.859411 triglyceride backbone [endoplasmic reticulum membrane] + 0.256429 C16:0 chain [cytoplasm] + 0.564934 C18:1 chain [cytoplasm]. triglyceride (1-18:1, 2-18:1, 3-16:0) [endoplasmic reticulum membrane] SLIME rxn, no gene assigned. NOTES: pseudo-reaction part of the SLIMEr formalism (PR #112); units in mg/gDWh
- triglyceride (1-16:0, 2-16:1, 3-16:1) [endoplasmic reticulum membrane] → 0.803304 triglyceride backbone [endoplasmic reticulum membrane] + 0.256429 C16:0 chain [cytoplasm] + 0.508826 C16:1 chain [cytoplasm]. triglyceride (1-16:0, 2-16:1, 3-16:1) [endoplasmic reticulum membrane] SLIME rxn, no gene assigned. NOTES: pseudo-reaction part of the SLIMEr formalism (PR #112); units in mg/gDWh
- triglyceride (1-16:0, 2-18:1, 3-16:1) [endoplasmic reticulum membrane] → 0.831358 triglyceride backbone [endoplasmic reticulum membrane] + 0.256429 C16:0 chain [cytoplasm] + 0.254413 C16:1 chain [cytoplasm] + 0.282467 C18:1 chain [cytoplasm]. triglyceride (1-16:0, 2-18:1, 3-16:1) [endoplasmic reticulum membrane] SLIME rxn, no gene assigned. NOTES: pseudo-reaction part of the SLIMEr formalism (PR #112); units in mg/gDWh
- triglyceride (1-16:1, 2-16:1, 3-16:1) [endoplasmic reticulum membrane] → 0.801288 triglyceride backbone [endoplasmic reticulum membrane] + 0.763239 C16:1 chain [cytoplasm]. triglyceride (1-16:1, 2-16:1, 3-16:1) [endoplasmic reticulum membrane] SLIME rxn, no gene assigned. NOTES: pseudo-reaction part of the SLIMEr formalism (PR #112); units in mg/gDWh
- triglyceride (1-16:1, 2-18:1, 3-16:1) [endoplasmic reticulum membrane] → 0.829342 triglyceride backbone [endoplasmic reticulum membrane] + 0.508826 C16:1 chain [cytoplasm] + 0.282467 C18:1 chain [cytoplasm]. triglyceride (1-16:1, 2-18:1, 3-16:1) [endoplasmic reticulum membrane] SLIME rxn, no gene assigned. NOTES: pseudo-reaction part of the SLIMEr formalism (PR #112); units in mg/gDWh
- triglyceride (1-18:0, 2-16:1, 3-16:1) [endoplasmic reticulum membrane] → 0.831358 triglyceride backbone [endoplasmic reticulum membrane] + 0.508826 C16:1 chain [cytoplasm] + 0.284483 C18:0 chain [cytoplasm]. triglyceride (1-18:0, 2-16:1, 3-16:1) [endoplasmic reticulum membrane] SLIME rxn, no gene assigned. NOTES: pseudo-reaction part of the SLIMEr formalism (PR #112); units in mg/gDWh
- triglyceride (1-18:0, 2-18:1, 3-16:1) [endoplasmic reticulum membrane] → 0.859411 triglyceride backbone [endoplasmic reticulum membrane] + 0.254413 C16:1 chain [cytoplasm] + 0.284483 C18:0 chain [cytoplasm] + 0.282467 C18:1 chain [cytoplasm]. triglyceride (1-18:0, 2-18:1, 3-16:1) [endoplasmic reticulum membrane] SLIME rxn, no gene assigned. NOTES: pseudo-reaction part of the SLIMEr formalism (PR #112); units in mg/gDWh
- triglyceride (1-18:1, 2-16:1, 3-16:1) [endoplasmic reticulum membrane] → 0.829342 triglyceride backbone [endoplasmic reticulum membrane] + 0.508826 C16:1 chain [cytoplasm] + 0.282467 C18:1 chain [cytoplasm]. triglyceride (1-18:1, 2-16:1, 3-16:1) [endoplasmic reticulum membrane] SLIME rxn, no gene assigned. NOTES: pseudo-reaction part of the SLIMEr formalism (PR #112); units in mg/gDWh
- triglyceride (1-18:1, 2-18:1, 3-16:1) [endoplasmic reticulum membrane] → 0.857395 triglyceride backbone [endoplasmic reticulum membrane] + 0.254413 C16:1 chain [cytoplasm] + 0.564934 C18:1 chain [cytoplasm]. triglyceride (1-18:1, 2-18:1, 3-16:1) [endoplasmic reticulum membrane] SLIME rxn, no gene assigned. NOTES: pseudo-reaction part of the SLIMEr formalism (PR #112); units in mg/gDWh
- triglyceride (1-16:0, 2-16:1, 3-18:0) [endoplasmic reticulum membrane] → 0.833373 triglyceride backbone [endoplasmic reticulum membrane] + 0.256429 C16:0 chain [cytoplasm] + 0.254413 C16:1 chain [cytoplasm] + 0.284483 C18:0 chain [cytoplasm]. triglyceride (1-16:0, 2-16:1, 3-18:0) [endoplasmic reticulum membrane] SLIME rxn, no gene assigned. NOTES: pseudo-reaction part of the SLIMEr formalism (PR #112); units in mg/gDWh
- triglyceride (1-16:0, 2-18:1, 3-18:0) [endoplasmic reticulum membrane] → 0.861427 triglyceride backbone [endoplasmic reticulum membrane] + 0.256429 C16:0 chain [cytoplasm] + 0.284483 C18:0 chain [cytoplasm] + 0.282467 C18:1 chain [cytoplasm]. triglyceride (1-16:0, 2-18:1, 3-18:0) [endoplasmic reticulum membrane] SLIME rxn, no gene assigned. NOTES: pseudo-reaction part of the SLIMEr formalism (PR #112); units in mg/gDWh
- triglyceride (1-16:1, 2-16:1, 3-18:0) [endoplasmic reticulum membrane] → 0.831358 triglyceride backbone [endoplasmic reticulum membrane] + 0.508826 C16:1 chain [cytoplasm] + 0.284483 C18:0 chain [cytoplasm]. triglyceride (1-16:1, 2-16:1, 3-18:0) [endoplasmic reticulum membrane] SLIME rxn, no gene assigned. NOTES: pseudo-reaction part of the SLIMEr formalism (PR #112); units in mg/gDWh
- triglyceride (1-16:1, 2-18:1, 3-18:0) [endoplasmic reticulum membrane] → 0.859411 triglyceride backbone [endoplasmic reticulum membrane] + 0.254413 C16:1 chain [cytoplasm] + 0.284483 C18:0 chain [cytoplasm] + 0.282467 C18:1 chain [cytoplasm]. triglyceride (1-16:1, 2-18:1, 3-18:0) [endoplasmic reticulum membrane] SLIME rxn, no gene assigned. NOTES: pseudo-reaction part of the SLIMEr formalism (PR #112); units in mg/gDWh
- triglyceride (1-18:0, 2-16:1, 3-18:0) [endoplasmic reticulum membrane] → 0.861427 triglyceride backbone [endoplasmic reticulum membrane] + 0.254413 C16:1 chain [cytoplasm] + 0.568965 C18:0 chain [cytoplasm]. triglyceride (1-18:0, 2-16:1, 3-18:0) [endoplasmic reticulum membrane] SLIME rxn, no gene assigned. NOTES: pseudo-reaction part of the SLIMEr formalism (PR #112); units in mg/gDWh
- triglyceride (1-18:0, 2-18:1, 3-18:0) [endoplasmic reticulum membrane] → 0.889481 triglyceride backbone [endoplasmic reticulum membrane] + 0.568965 C18:0 chain [cytoplasm] + 0.282467 C18:1 chain [cytoplasm]. triglyceride (1-18:0, 2-18:1, 3-18:0) [endoplasmic reticulum membrane] SLIME rxn, no gene assigned. NOTES: pseudo-reaction part of the SLIMEr formalism (PR #112); units in mg/gDWh
- triglyceride (1-18:1, 2-16:1, 3-18:0) [endoplasmic reticulum membrane] → 0.859411 triglyceride backbone [endoplasmic reticulum membrane] + 0.254413 C16:1 chain [cytoplasm] + 0.284483 C18:0 chain [cytoplasm] + 0.282467 C18:1 chain [cytoplasm]. triglyceride (1-18:1, 2-16:1, 3-18:0) [endoplasmic reticulum membrane] SLIME rxn, no gene assigned. NOTES: pseudo-reaction part of the SLIMEr formalism (PR #112); units in mg/gDWh
- triglyceride (1-18:1, 2-18:1, 3-18:0) [endoplasmic reticulum membrane] → 0.887465 triglyceride backbone [endoplasmic reticulum membrane] + 0.284483 C18:0 chain [cytoplasm] + 0.564934 C18:1 chain [cytoplasm]. triglyceride (1-18:1, 2-18:1, 3-18:0) [endoplasmic reticulum membrane] SLIME rxn, no gene assigned. NOTES: pseudo-reaction part of the SLIMEr formalism (PR #112); units in mg/gDWh
- triglyceride (1-16:0, 2-16:1, 3-18:1) [endoplasmic reticulum membrane] → 0.831358 triglyceride backbone [endoplasmic reticulum membrane] + 0.256429 C16:0 chain [cytoplasm] + 0.254413 C16:1 chain [cytoplasm] + 0.282467 C18:1 chain [cytoplasm]. triglyceride (1-16:0, 2-16:1, 3-18:1) [endoplasmic reticulum membrane] SLIME rxn, no gene assigned. NOTES: pseudo-reaction part of the SLIMEr formalism (PR #112); units in mg/gDWh
- triglyceride (1-16:0, 2-18:1, 3-18:1) [endoplasmic reticulum membrane] → 0.859411 triglyceride backbone [endoplasmic reticulum membrane] + 0.256429 C16:0 chain [cytoplasm] + 0.564934 C18:1 chain [cytoplasm]. triglyceride (1-16:0, 2-18:1, 3-18:1) [endoplasmic reticulum membrane] SLIME rxn, no gene assigned. NOTES: pseudo-reaction part of the SLIMEr formalism (PR #112); units in mg/gDWh
- triglyceride (1-16:1, 2-16:1, 3-18:1) [endoplasmic reticulum membrane] → 0.829342 triglyceride backbone [endoplasmic reticulum membrane] + 0.508826 C16:1 chain [cytoplasm] + 0.282467 C18:1 chain [cytoplasm]. triglyceride (1-16:1, 2-16:1, 3-18:1) [endoplasmic reticulum membrane] SLIME rxn, no gene assigned. NOTES: pseudo-reaction part of the SLIMEr formalism (PR #112); units in mg/gDWh
- triglyceride (1-16:1, 2-18:1, 3-18:1) [endoplasmic reticulum membrane] → 0.857395 triglyceride backbone [endoplasmic reticulum membrane] + 0.254413 C16:1 chain [cytoplasm] + 0.564934 C18:1 chain [cytoplasm]. triglyceride (1-16:1, 2-18:1, 3-18:1) [endoplasmic reticulum membrane] SLIME rxn, no gene assigned. NOTES: pseudo-reaction part of the SLIMEr formalism (PR #112); units in mg/gDWh
- triglyceride (1-18:0, 2-16:1, 3-18:1) [endoplasmic reticulum membrane] → 0.859411 triglyceride backbone [endoplasmic reticulum membrane] + 0.254413 C16:1 chain [cytoplasm] + 0.284483 C18:0 chain [cytoplasm] + 0.282467 C18:1 chain [cytoplasm]. triglyceride (1-18:0, 2-16:1, 3-18:1) [endoplasmic reticulum membrane] SLIME rxn, no gene assigned. NOTES: pseudo-reaction part of the SLIMEr formalism (PR #112); units in mg/gDWh
- triglyceride (1-18:0, 2-18:1, 3-18:1) [endoplasmic reticulum membrane] → 0.887465 triglyceride backbone [endoplasmic reticulum membrane] + 0.284483 C18:0 chain [cytoplasm] + 0.564934 C18:1 chain [cytoplasm]. triglyceride (1-18:0, 2-18:1, 3-18:1) [endoplasmic reticulum membrane] SLIME rxn, no gene assigned. NOTES: pseudo-reaction part of the SLIMEr formalism (PR #112); units in mg/gDWh
- triglyceride (1-18:1, 2-16:1, 3-18:1) [endoplasmic reticulum membrane] → 0.857395 triglyceride backbone [endoplasmic reticulum membrane] + 0.254413 C16:1 chain [cytoplasm] + 0.564934 C18:1 chain [cytoplasm]. triglyceride (1-18:1, 2-16:1, 3-18:1) [endoplasmic reticulum membrane] SLIME rxn, no gene assigned. NOTES: pseudo-reaction part of the SLIMEr formalism (PR #112); units in mg/gDWh
- triglyceride (1-18:1, 2-18:1, 3-18:1) [endoplasmic reticulum membrane] → 0.885449 triglyceride backbone [endoplasmic reticulum membrane] + 0.8474 C18:1 chain [cytoplasm]. triglyceride (1-18:1, 2-18:1, 3-18:1) [endoplasmic reticulum membrane] SLIME rxn, no gene assigned. NOTES: pseudo-reaction part of the SLIMEr formalism (PR #112); units in mg/gDWh
- (1->3)-beta-D-glucan [cell envelope] → (1->3)-beta-D-glucan [cytoplasm]. (1->3)-beta-D-glucan transport, no gene assigned.
- (1->3)-beta-D-glucan [cytoplasm] → (1->3)-beta-D-glucan [cell envelope]. (1->3)-beta-D-glucan transport (reversible), no gene assigned.
- 1D-myo-inositol 1-phosphate [endoplasmic reticulum] → 1D-myo-inositol 1-phosphate [cytoplasm]. 1D-myo-inositol 1-phosphate transport, no gene assigned.
- 1D-myo-inositol 1-phosphate [cytoplasm] → 1D-myo-inositol 1-phosphate [endoplasmic reticulum]. 1D-myo-inositol 1-phosphate transport (reversible), no gene assigned.
- 7-phospho-2-dehydro-3-deoxy-D-arabino-heptonic acid [cytoplasm] → 7-phospho-2-dehydro-3-deoxy-D-arabino-heptonic acid [mitochondrion]. 2-dehydro-3-deoxy-D-arabino-heptonate7-phohsphate transport, no gene assigned.
- 7-phospho-2-dehydro-3-deoxy-D-arabino-heptonic acid [mitochondrion] → 7-phospho-2-dehydro-3-deoxy-D-arabino-heptonic acid [cytoplasm]. 2-dehydro-3-deoxy-D-arabino-heptonate7-phohsphate transport (reversible), no gene assigned.
- 2-dehydropantoate [cytoplasm] → 2-dehydropantoate [mitochondrion]. 2-dehydropantoate transport, no gene assigned.
- 2-dehydropantoate [mitochondrion] → 2-dehydropantoate [cytoplasm]. 2-dehydropantoate transport (reversible), no gene assigned.
- 2-isopropylmalate [cytoplasm] → 2-isopropylmalate [extracellular]. 2-isopropylmalate transport, no gene assigned.
- 2-isopropylmalate [extracellular] → 2-isopropylmalate [cytoplasm]. 2-isopropylmalate transport (reversible), no gene assigned.
- 2-isopropylmalate [cytoplasm] → 2-isopropylmalate [mitochondrion]. 2-isopropylmalate transport, encoded by G8BW08_TETPH.
- 2-isopropylmalate [mitochondrion] → 2-isopropylmalate [cytoplasm]. 2-isopropylmalate transport (reversible), encoded by G8BW08_TETPH.
- 2-methylbutanol [cytoplasm] → 2-methylbutanol [extracellular]. 2-methyl-1-butanol transport, no gene assigned.
- 2-methylbutanol [extracellular] → 2-methylbutanol [cytoplasm]. 2-methyl-1-butanol transport (reversible), no gene assigned.
- 2-methylbutanol [cytoplasm] → 2-methylbutanol [mitochondrion]. 2-methyl-1-butanol transport, no gene assigned.
- 2-methylbutanol [mitochondrion] → 2-methylbutanol [cytoplasm]. 2-methyl-1-butanol transport (reversible), no gene assigned.
- 2-methylbutanal [cytoplasm] → 2-methylbutanal [extracellular]. 2-methylbutanal transport, no gene assigned.
- 2-methylbutanal [extracellular] → 2-methylbutanal [cytoplasm]. 2-methylbutanal transport (reversible), no gene assigned.
- 2-methylbutanal [cytoplasm] → 2-methylbutanal [mitochondrion]. 2-methylbutanal transport, no gene assigned.
- 2-methylbutanal [mitochondrion] → 2-methylbutanal [cytoplasm]. 2-methylbutanal transport (reversible), no gene assigned.
- isobutyraldehyde [cytoplasm] → isobutyraldehyde [extracellular]. 2-methylpropanal transport, no gene assigned.
- isobutyraldehyde [extracellular] → isobutyraldehyde [cytoplasm]. 2-methylpropanal transport (reversible), no gene assigned.
- isobutyraldehyde [cytoplasm] → isobutyraldehyde [mitochondrion]. 2-methylpropanal transport, no gene assigned.
- isobutyraldehyde [mitochondrion] → isobutyraldehyde [cytoplasm]. 2-methylpropanal transport (reversible), no gene assigned.
- 2-phenylethanol [extracellular] → 2-phenylethanol [cytoplasm]. 2-phenylethanol transport, no gene assigned.
- 2-phenylethanol [cytoplasm] → 2-phenylethanol [extracellular]. 2-phenylethanol transport (reversible), no gene assigned.
- 2-phenylethanol [cytoplasm] → 2-phenylethanol [mitochondrion]. 2-phenylethanol transport (reversible), no gene assigned.
- 2-phenylethanol [mitochondrion] → 2-phenylethanol [cytoplasm]. 2-phenylethanol transport, no gene assigned.
- (2S)-2-isopropyl-3-oxosuccinate [cytoplasm] → (2S)-2-isopropyl-3-oxosuccinate [mitochondrion]. 3-carboxy-4-methyl-2-oxopentanoate transport, no gene assigned.
- (2S)-2-isopropyl-3-oxosuccinate [mitochondrion] → (2S)-2-isopropyl-3-oxosuccinate [cytoplasm]. 3-carboxy-4-methyl-2-oxopentanoate transport (reversible), no gene assigned.
- (S)-3-methyl-2-oxopentanoate [cytoplasm] → (S)-3-methyl-2-oxopentanoate [mitochondrion]. 3-methyl-2-oxopentanoate transport, no gene assigned.
- (S)-3-methyl-2-oxopentanoate [mitochondrion] → (S)-3-methyl-2-oxopentanoate [cytoplasm]. 3-methyl-2-oxopentanoate transport (reversible), no gene assigned.
- (S)-3-methyl-2-oxopentanoate [cytoplasm] → (S)-3-methyl-2-oxopentanoate [extracellular]. 3-methyl-oxopentanoate trasport (reversible), no gene assigned.
- (S)-3-methyl-2-oxopentanoate [extracellular] → (S)-3-methyl-2-oxopentanoate [cytoplasm]. 3-methyl-oxopentanoate trasport, no gene assigned.
- 3-methylbutanal [cytoplasm] → 3-methylbutanal [extracellular]. 3-methylbutanal transport, no gene assigned.
- 3-methylbutanal [extracellular] → 3-methylbutanal [cytoplasm]. 3-methylbutanal transport (reversible), no gene assigned.
- 3-methylbutanal [cytoplasm] → 3-methylbutanal [mitochondrion]. 3-methylbutanal transport, no gene assigned.
- 3-methylbutanal [mitochondrion] → 3-methylbutanal [cytoplasm]. 3-methylbutanal transport (reversible), no gene assigned.
- 3-hexaprenyl-4-hydroxybenzoic acid [cytoplasm] → 3-hexaprenyl-4-hydroxybenzoic acid [mitochondrion]. 3-octaprenyl-4-hydroxybenzoate transport, no gene assigned.
- 3-hexaprenyl-4-hydroxybenzoic acid [mitochondrion] → 3-hexaprenyl-4-hydroxybenzoic acid [cytoplasm]. 3-octaprenyl-4-hydroxybenzoate transport (reversible), no gene assigned.
- 3-hexaprenyl-4-hydroxybenzoic acid + 0.5 oxygen → pmet_r_0043 in the cytoplasm. 3-hexaprenyl-4,5-dihydroxybenzoate hydroxylase (arm), encoded by G8BWF8_TETPH or G8BTM9_TETPH.
- 4-hydroxy-2-oxoglutarate [cytoplasm] → 4-hydroxy-2-oxoglutarate [mitochondrion]. 4-hydroxy-2-oxoglutarate transport, no gene assigned.
- 4-hydroxy-2-oxoglutarate [mitochondrion] → 4-hydroxy-2-oxoglutarate [cytoplasm]. 4-hydroxy-2-oxoglutarate transport (reversible), no gene assigned.
- 4-hydroxy-2-oxoglutarate [cytoplasm] → 4-hydroxy-2-oxoglutarate [peroxisome]. 4-hydroxy-2-oxoglutarate transport, no gene assigned.
- 4-hydroxy-2-oxoglutarate [peroxisome] → 4-hydroxy-2-oxoglutarate [cytoplasm]. 4-hydroxy-2-oxoglutarate transport (reversible), no gene assigned.
- 5-aminolevulinate [cytoplasm] → 5-aminolevulinate [mitochondrion]. 5-aminolevulinate transport, no gene assigned.
- 5-aminolevulinate [mitochondrion] → 5-aminolevulinate [cytoplasm]. 5-aminolevulinate transport (reversible), no gene assigned.
- 7,8-diaminononanoate [extracellular] → 7,8-diaminononanoate [cytoplasm]. 7,8-diaminononanoate transport, no gene assigned.
- 7,8-diaminononanoate [cytoplasm] → 7,8-diaminononanoate [extracellular]. 7,8-diaminononanoate transport (reversible), no gene assigned.
- ceramide-1 (C24) [Golgi] → ceramide-1 (C24) [endoplasmic reticulum]. ceramide transport, no gene assigned.
- ceramide-1 (C24) [endoplasmic reticulum] → ceramide-1 (C24) [Golgi]. ceramide transport (reversible), no gene assigned.
- ceramide-1 (C24) [Golgi] → 0.652142 ceramide backbone [Golgi] + 0.284483 C18:0 chain [cytoplasm] + 0.368644 C24:0 chain [cytoplasm]. ceramide-1 (C24) [Golgi] SLIME rxn, no gene assigned. NOTES: pseudo-reaction part of the SLIMEr formalism (PR #112); units in mg/gDWh
- ceramide-2 (C24) [Golgi] → ceramide-2 (C24) [endoplasmic reticulum]. ceramide transport, no gene assigned.
- ceramide-2 (C24) [endoplasmic reticulum] → ceramide-2 (C24) [Golgi]. ceramide transport (reversible), no gene assigned.
- ceramide-2 (C24) [Golgi] → 0.668141 ceramide backbone [Golgi] + 0.284483 C18:0 chain [cytoplasm] + 0.368644 C24:0 chain [cytoplasm]. ceramide-2 (C24) [Golgi] SLIME rxn, no gene assigned. NOTES: pseudo-reaction part of the SLIMEr formalism (PR #112); units in mg/gDWh
- ceramide-1 (C26) [Golgi] → ceramide-1 (C26) [endoplasmic reticulum]. ceramide transport, no gene assigned.
- ceramide-1 (C26) [endoplasmic reticulum] → ceramide-1 (C26) [Golgi]. ceramide transport (reversible), no gene assigned.
- ceramide-1 (C26) [Golgi] → 0.680196 ceramide backbone [Golgi] + 0.284483 C18:0 chain [cytoplasm] + 0.396698 C26:0 chain [cytoplasm]. ceramide-1 (C26) [Golgi] SLIME rxn, no gene assigned. NOTES: pseudo-reaction part of the SLIMEr formalism (PR #112); units in mg/gDWh
- ceramide-2 (C26) [Golgi] → ceramide-2 (C26) [endoplasmic reticulum]. ceramide transport, no gene assigned.
- ceramide-2 (C26) [endoplasmic reticulum] → ceramide-2 (C26) [Golgi]. ceramide transport (reversible), no gene assigned.
- ceramide-2 (C26) [Golgi] → 0.696195 ceramide backbone [Golgi] + 0.284483 C18:0 chain [cytoplasm] + 0.396698 C26:0 chain [cytoplasm]. ceramide-2 (C26) [Golgi] SLIME rxn, no gene assigned. NOTES: pseudo-reaction part of the SLIMEr formalism (PR #112); units in mg/gDWh
- ATP + dCMP → ADP + dCDP in the cytoplasm. cytidylate kinase (dCMP), no gene assigned.
- dCDP [cytoplasm] → dCDP [nucleus]. dCDP transport, no gene assigned.
- dCDP [nucleus] → dCDP [cytoplasm]. dCDP transport (reversible), no gene assigned.
- ADP + dCDP → ATP + dCMP in the cytoplasm. cytidylate kinase (dCMP) (reversible), no gene assigned.
- D-arabinose [extracellular] → D-arabinose [cytoplasm]. D-arabinose transport, encoded by G8BX59_TETPH or G8C1Z2_TETPH or G8C1E6_TETPH or G8C1E6_TETPH.
- D-arabinose + H+ + NADPH → NADP(+) + D-arabinitol in the cytoplasm. arabinose reductase (D-arabinose), encoded by G8BTQ1_TETPH or G8BYE3_TETPH. NOTES: added after the Biolog update (PR #149); D-arabinose_C Source
- NAD + D-arabinitol → D-xylulose + H+ + NADH in the cytoplasm. D-arabinitol:NAT 4-oxidoreductase (EC 1.1.1.11), no gene assigned. NOTES: added after the Biolog update (PR #149); rhea:17921;D-arabinose_C Source
- D-arabinose [cytoplasm] → D-arabinose [extracellular]. D-arabinose transport (reversible), encoded by G8BX59_TETPH or G8C1Z2_TETPH or G8C1E6_TETPH or G8C1E6_TETPH.
- D-erythrose 4-phosphate [cytoplasm] → D-erythrose 4-phosphate [mitochondrion]. D-erythrose 4-phosphate transport, no gene assigned.
- D-erythrose 4-phosphate [mitochondrion] → D-erythrose 4-phosphate [cytoplasm]. D-erythrose 4-phosphate transport (reversible), no gene assigned.
- D-glucitol [extracellular] → D-glucitol [cytoplasm]. D-sorbitol transport, encoded by G8BX59_TETPH or G8C1Z2_TETPH or G8C1E6_TETPH or G8C1E6_TETPH.
- D-glucitol [cytoplasm] → D-glucitol [extracellular]. D-sorbitol transport (reversible), encoded by G8BX59_TETPH or G8C1Z2_TETPH or G8C1E6_TETPH or G8C1E6_TETPH.
- D-xylose [extracellular] → D-xylose [cytoplasm]. D-xylose transport, encoded by G8BX59_TETPH or G8C1Z2_TETPH or G8C1E6_TETPH or G8C1E6_TETPH.
- D-xylose [cytoplasm] → D-xylose [extracellular]. D-xylose transport (reversible), encoded by G8BX59_TETPH or G8C1Z2_TETPH or G8C1E6_TETPH or G8C1E6_TETPH.
- deamido-NAD(+) [cytoplasm] → deamido-NAD(+) [nucleus]. deamino-NAD+ diffusion, no gene assigned.
- deamido-NAD(+) [nucleus] → deamido-NAD(+) [cytoplasm]. deamino-NAD+ diffusion (reversible), no gene assigned.
- dihydrofolic acid [cytoplasm] → dihydrofolic acid [mitochondrion]. dihydrofolate transport, no gene assigned.
- dihydrofolic acid [mitochondrion] → dihydrofolic acid [cytoplasm]. dihydrofolate transport (reversible), no gene assigned.
- 7,8-dihydropteroate [cytoplasm] → 7,8-dihydropteroate [mitochondrion]. dihydropteroate transport, no gene assigned.
- 7,8-dihydropteroate [mitochondrion] → 7,8-dihydropteroate [cytoplasm]. dihydropteroate transport (reversible), no gene assigned.
- dihydroxyacetone phosphate [mitochondrion] → dihydroxyacetone phosphate [cytoplasm]. dihydroxyacetone phosphate transport, no gene assigned.
- dihydroxyacetone phosphate → methylglyoxal + phosphate in the cytoplasm. methylglyoxal synthase, no gene assigned.
- dihydroxyacetone phosphate [cytoplasm] → dihydroxyacetone phosphate [endoplasmic reticulum membrane]. dihydroxyacetone phosphate transport, cytoplasm-ER membrane, no gene assigned.
- dihydroxyacetone phosphate [endoplasmic reticulum membrane] → dihydroxyacetone phosphate [cytoplasm]. dihydroxyacetone phosphate transport, cytoplasm-ER membrane (reversible), no gene assigned.
- dihydroxyacetone phosphate [cytoplasm] → dihydroxyacetone phosphate [lipid particle]. dihydroxyacetone phosphate transport, cytoplasm-lipid particle, no gene assigned.
- dihydroxyacetone phosphate [lipid particle] → dihydroxyacetone phosphate [cytoplasm]. dihydroxyacetone phosphate transport, cytoplasm-lipid particle (reversible), no gene assigned.
- dihydroxyacetone phosphate [cytoplasm] → dihydroxyacetone phosphate [mitochondrion]. dihydroxyacetone phosphate transport (reversible), no gene assigned.
- dTTP [extracellular] → dTTP [cytoplasm]. dTTP uniport, no gene assigned.
- dTTP [cytoplasm] → dTTP [extracellular]. dTTP uniport (reversible), no gene assigned.
- dUDP [cytoplasm] → dUDP [nucleus]. dUDP diffusion, no gene assigned.
- dUDP [nucleus] → dUDP [cytoplasm]. dUDP diffusion (reversible), no gene assigned.
- farnesyl diphosphate [cytoplasm] → farnesyl diphosphate [mitochondrion]. farnesyl diphosphate transport, no gene assigned.
- farnesyl diphosphate [mitochondrion] → farnesyl diphosphate [cytoplasm]. farnesyl diphosphate transport (reversible), no gene assigned.
- farnesyl diphosphate [cytoplasm] → farnesyl diphosphate [lipid particle]. farnesyl diphosphate transport, no gene assigned. NOTES: added after Gapfilling (PR #185); MNXR99646
- farnesyl diphosphate [lipid particle] → farnesyl diphosphate [cytoplasm]. farnesyl diphosphate transport (reversible), no gene assigned. NOTES: added after Gapfilling (PR #185); MNXR99646
- decanoate [cytoplasm] → decanoate [peroxisome]. fatty acid transport, no gene assigned.
- decanoate [peroxisome] → decanoate [cytoplasm]. fatty acid transport (reversible), no gene assigned.
- decanoate [cytoplasm] → decanoate [extracellular]. decanoate (n-C10:0) transport (reversible), no gene assigned.
- decanoate [extracellular] → decanoate [cytoplasm]. decanoate (n-C10:0) transport, no gene assigned.
- laurate [cytoplasm] → laurate [peroxisome]. fatty acid transport, encoded by G8BPD5_TETPH and G8BSD7_TETPH.
- laurate [peroxisome] → laurate [cytoplasm]. fatty acid transport (reversible), encoded by G8BPD5_TETPH and G8BSD7_TETPH.
- laurate [cytoplasm] → laurate [endoplasmic reticulum membrane]. laurate transport, cytoplasm-ER membrane, no gene assigned.
- laurate [endoplasmic reticulum membrane] → laurate [lipid particle]. laurate transport, ER membrane-lipid particle, no gene assigned.
- laurate [lipid particle] → laurate [endoplasmic reticulum membrane]. laurate transport, ER membrane-lipid particle (reversible), no gene assigned.
- laurate [endoplasmic reticulum membrane] → laurate [cytoplasm]. laurate transport, cytoplasm-ER membrane (reversible), no gene assigned.
- laurate [cytoplasm] → laurate [extracellular]. laurate (n-C12:0) transport (reversible), no gene assigned.
- laurate [extracellular] → laurate [cytoplasm]. laurate (n-C12:0) transport, no gene assigned.
- myristate [cytoplasm] → myristate [peroxisome]. fatty acid transport, encoded by G8BPD5_TETPH and G8BSD7_TETPH.
- myristate [peroxisome] → myristate [cytoplasm]. fatty acid transport (reversible), encoded by G8BPD5_TETPH and G8BSD7_TETPH.
- myristate [cytoplasm] → myristate [endoplasmic reticulum membrane]. myristate transport, cytoplasm-ER membrane, no gene assigned.
- myristate [endoplasmic reticulum membrane] → myristate [lipid particle]. myristate transport, ER membrane-lipid particle, no gene assigned.
- myristate [lipid particle] → myristate [endoplasmic reticulum membrane]. myristate transport, ER membrane-lipid particle (reversible), no gene assigned.
- myristate [endoplasmic reticulum membrane] → myristate [cytoplasm]. myristate transport, cytoplasm-ER membrane (reversible), no gene assigned.
- myristate [cytoplasm] → myristate [extracellular]. myristate (n-C14:0) transport (reversible), no gene assigned.
- myristate [extracellular] → myristate [cytoplasm]. myristate (n-C14:0) transport, no gene assigned.
- palmitate [cytoplasm] → palmitate [peroxisome]. fatty acid transport, encoded by G8BPD5_TETPH and G8BSD7_TETPH.
- palmitate [peroxisome] → palmitate [cytoplasm]. fatty acid transport (reversible), encoded by G8BPD5_TETPH and G8BSD7_TETPH.
- palmitate [cytoplasm] → palmitate [endoplasmic reticulum membrane]. palmitate transport, cytoplasm-ER membrane, no gene assigned.
- palmitate [endoplasmic reticulum membrane] → palmitate [cytoplasm]. palmitate transport, cytoplasm-ER membrane (reversible), no gene assigned.
- palmitate [cytoplasm] → palmitate [lipid particle]. hexadecanoate (n-C16:0) transport, cytoplasm-lipid particle, no gene assigned.
- palmitate [lipid particle] → palmitate [cytoplasm]. hexadecanoate (n-C16:0) transport, cytoplasm-lipid particle (reversible), no gene assigned.
- palmitate [cytoplasm] → palmitate [extracellular]. hexadecanoate (n-C16:0) transport (reversible), no gene assigned.
- palmitate [extracellular] → palmitate [cytoplasm]. hexadecanoate (n-C16:0) transport, no gene assigned.
- palmitate [cytoplasm] → palmitate [cell envelope]. palmitate transport, cell envelope-cytoplasm (reversible), no gene assigned.
- palmitate [cell envelope] → palmitate [cytoplasm]. palmitate transport, cell envelope-cytoplasm, no gene assigned.
- palmitate [cytoplasm] → palmitate [mitochondrial membrane]. palmitate transport, mitochondrial membrane-cytoplasm (reversible), no gene assigned.
- palmitate [mitochondrial membrane] → palmitate [cytoplasm]. palmitate transport, mitochondrial membrane-cytoplasm, no gene assigned.
- octanoate [cytoplasm] → octanoate [peroxisome]. fatty acid transport, no gene assigned.
- octanoate [peroxisome] → octanoate [cytoplasm]. fatty acid transport (reversible), no gene assigned.
- octanoate [cytoplasm] → octanoate [extracellular]. octanoate (n-C8:0) transport (reversible), no gene assigned.
- octanoate [extracellular] → octanoate [cytoplasm]. octanoate (n-C8:0) transport, no gene assigned.
- D-glucose [cytoplasm] → D-glucose [vacuole]. glucose transport, vacuolar, encoded by G8C162_TETPH.
- D-glucose [vacuole] → D-glucose [cytoplasm]. glucose transport, vacuolar (reversible), encoded by G8C162_TETPH.
- D-glucose + methanol → H2O + methyl alpha-D-glucopyranoside in the cytoplasm. beta-glucosidase (methyl-alpha-D-glucoside) (reversible) (EC 3.2.1.21), no gene assigned. NOTES: added after the Biolog update (PR #149); seed:rxn09978;methyl alpha-D-glucopyranoside_C Source
- H2O + methyl alpha-D-glucopyranoside → D-glucose + methanol in the cytoplasm. beta-glucosidase (methyl-alpha-D-glucoside) (EC 3.2.1.21), no gene assigned. NOTES: added after the Biolog update (PR #149); seed:rxn09978;methyl alpha-D-glucopyranoside_C Source
- ATP + D-glucose → pmet_r_4235 in the cytoplasm. ATP:D-glucose 6-phosphotransferase (arm), encoded by G8BU88_TETPH or G8BQ73_TETPH.
- methanol [cytoplasm] → methanol [extracellular]. Methanol diffusion, no gene assigned. NOTES: added after the Biolog update (PR #149); rhea:34871;methyl alpha-D-glucopyranoside_C Source
- methanol [extracellular] → methanol [cytoplasm]. Methanol diffusion (reversible), no gene assigned. NOTES: added after the Biolog update (PR #149); rhea:34871;methyl alpha-D-glucopyranoside_C Source
- H+ [cytoplasm] + methyl alpha-D-glucopyranoside [cytoplasm] → H+ [extracellular] + methyl alpha-D-glucopyranoside [extracellular]. alpha-Methyl-D-glucoside transport via proton symport (reversible), no gene assigned. NOTES: added after the Biolog update (PR #149); seed:rxn12524;methyl alpha-D-glucopyranoside_C Source
- H+ [extracellular] + methyl alpha-D-glucopyranoside [extracellular] → H+ [cytoplasm] + methyl alpha-D-glucopyranoside [cytoplasm]. alpha-Methyl-D-glucoside transport via proton symport, no gene assigned. NOTES: added after the Biolog update (PR #149); seed:rxn12524;methyl alpha-D-glucopyranoside_C Source
- glycerol 3-phosphate [cytoplasm] → glycerol 3-phosphate [mitochondrion]. glycerol-3-phosphate shuttle, no gene assigned.
- glycerol 3-phosphate [mitochondrion] → glycerol 3-phosphate [mitochondrial membrane]. glycerol 3-phosphate transport, mitochondrion-mitochondrial membrane, no gene assigned.
- glycerol 3-phosphate [mitochondrial membrane] → glycerol 3-phosphate [mitochondrion]. glycerol 3-phosphate transport, mitochondrion-mitochondrial membrane (reversible), no gene assigned.
- glycerol 3-phosphate [mitochondrion] → glycerol 3-phosphate [cytoplasm]. glycerol-3-phosphate shuttle (reversible), no gene assigned.
- glycerol 3-phosphate [cytoplasm] → glycerol 3-phosphate [endoplasmic reticulum membrane]. glycerol 3-phosphate transport, cytoplasm-ER membrane, no gene assigned.
- glycerol 3-phosphate [endoplasmic reticulum membrane] → glycerol 3-phosphate [cytoplasm]. glycerol 3-phosphate transport, cytoplasm-ER membrane (reversible), no gene assigned.
- glycerol 3-phosphate [cytoplasm] → glycerol 3-phosphate [lipid particle]. glycerol 3-phosphate transport, cytoplasm-lipid particle, no gene assigned.
- glycerol 3-phosphate [lipid particle] → glycerol 3-phosphate [cytoplasm]. glycerol 3-phosphate transport, cytoplasm-lipid particle (reversible), no gene assigned.
- 3-hydroxy-3-methylglutaryl-CoA [cytoplasm] → 3-hydroxy-3-methylglutaryl-CoA [mitochondrion]. hydroxymethylglutaryl-CoA transport, no gene assigned.
- 3-hydroxy-3-methylglutaryl-CoA [mitochondrion] → 3-hydroxy-3-methylglutaryl-CoA [cytoplasm]. hydroxymethylglutaryl-CoA transport (reversible), no gene assigned.
- hypoxanthine [extracellular] → hypoxanthine [cytoplasm]. hypoxanthine transport, no gene assigned.
- hypoxanthine [cytoplasm] → hypoxanthine [extracellular]. hypoxanthine transport (reversible), no gene assigned.
- indol-3-ylacetaldehyde [cytoplasm] → indol-3-ylacetaldehyde [mitochondrion]. indole-3-acetaldehyde transport, no gene assigned.
- indol-3-ylacetaldehyde [mitochondrion] → indol-3-ylacetaldehyde [cytoplasm]. indole-3-acetaldehyde transport (reversible), no gene assigned.
- indol-3-ylacetaldehyde [cytoplasm] → indol-3-ylacetaldehyde [extracellular]. indole-3-acetaldehyde transport, no gene assigned.
- indol-3-ylacetaldehyde [extracellular] → indol-3-ylacetaldehyde [cytoplasm]. indole-3-acetaldehyde transport (reversible), no gene assigned.
- H2O + indol-3-ylacetaldehyde + NAD → 2 H+ + indole-3-acetate + NADH in the cytoplasm. Indole-3-acetaldehyde:NAD+ oxidoreductase (EC 1.2.1.3), encoded by G8BW49_TETPH or G8BVZ9_TETPH. NOTES: added after new annotation (PR #142)
- indole-3-acetate [cytoplasm] → indole-3-acetate [mitochondrion]. indole-3-acetate transport, no gene assigned.
- indole-3-acetate [mitochondrion] → indole-3-acetate [cytoplasm]. indole-3-acetate transport (reversible), no gene assigned.
- L-arabinitol [extracellular] → L-arabinitol [cytoplasm]. L-arabinitol transport, no gene assigned.
- L-arabinitol + NAD → H+ + NADH + L-xylulose in the cytoplasm. L-arabinitol:NAD+ 4-oxidoreductase (L-xylulose-forming) (EC 1.1.1.12), no gene assigned. NOTES: added after the Biolog update (PR #149); rhea:16381;D-arabinose_C Source
- L-arabinitol [cytoplasm] → L-arabinitol [extracellular]. L-arabinitol transport (reversible), no gene assigned.
- L-arabinose [extracellular] → L-arabinose [cytoplasm]. L-arabinoase transport, encoded by G8BX59_TETPH or G8C1Z2_TETPH or G8C1E6_TETPH or G8C1E6_TETPH.